# Biosynthesis of various plant secondary metabolites - Sphingopyxis sp. J-6
KEGG pathway spjj00999
Organism: Sphingopyxis sp. J-6 (Prokaryotes > Bacteria > Alphaproteobacteria > Sphingopyxis)
The steps and any description are KEGG's general ones. This genome's genes are matched to them by orthology.
Class: Metabolism > Biosynthesis of other secondary metabolites

[Reactions]
- L-Methionine => S-Adenosyl-L-methionine. Orthophosphate + Diphosphate + S-Adenosyl-L-methionine <=> ATP + L-Methionine + H2O (R00177, EC 2.5.1.6). Catalysed by S-adenosylmethionine synthetase: metK (V6U71_16540).
- cis-beta-D-Glucosyl-2-hydroxycinnamate => cis-2-Hydroxycinnamate. cis-beta-D-Glucosyl-2-hydroxycinnamate + H2O <=> cis-2-Hydroxycinnamate + D-Glucose (R04998, EC 3.2.1.21). Catalysed by beta-glucosidase: V6U71_11670, V6U71_12385; beta-glucosidase: V6U71_05280.
- 3-Dehydroshikimate => 3,5-Dehydroshikimate. 3-Dehydroshikimate + NADP+ <=> 3,5-Dehydroshikimate + NADPH + H+ (R12885, EC 1.1.1.25). Catalysed by shikimate dehydrogenase: aroE (V6U71_20015).
